beta-Alanine metabolism in Pseudomonas kurunegalensis
Subsystem of 485880.11 (emmamglass/ProbioticsAndWomensHealth), a genome-scale metabolic model of Pseudomonas kurunegalensis. It holds 9 reactions and 27 genes.
The model file names no subsystems; reactions are grouped by the subsystem or pathway that their identifiers have in BiGG, VMH, KEGG or MetaCyc, so a group may be only a fragment of its pathway.
Identifiers like dex:HWD60_13890 are KEGG genes, often of other species, which seem to stand in for this genome's matching genes.

reaction | equation | compartment | EC | gene rule | PMID
3-Hydroxypropionyl-CoA hydro-lyase | 3-Hydroxypropanoyl-CoA ⇌ Acrylyl-CoA + H2O | cytosol | 4.2.1.116, 4.2.1.17 | dex:HWD60_13890 or ppb:PPUBIRD1_3518 or ppu:PP_2217 or pput:L483_06755 or ppud:DW66_2945 or anx:ACH33_09500 or nao:Y958_07130 or pput:L483_22530 | -
Propanoyl-Coa:(Acceptor) 2,3-Oxidoreductase | FADH2 + Acrylyl-CoA → FAD + Propionyl-CoA | cytosol | 1.3.99.3 | rpy:Y013_03385 or pbc:CD58_15600 or boz:DBV39_08730 or ppg:PputGB1_2181 or sok:D0B54_03675 or pput:L483_19940 or nbr:O3I_000075 or rpb:RPB_4606 or fre:Franean1_4497 or bme:BMEII0495 | -
3-aminopropanal:NAD+ oxidoreductase | 3-Aminopropanal + H2O + NAD ⇌ beta-Alanine + NADH + 2 H+ | cytosol | 1.2.1.-, 1.2.1.19, 1.2.1.3 | cnc:CNE_BB1p05400 or ppg:PputGB1_5310 or bxe:Bxe_A0172 | -
Pantoate:Beta-Alanine Ligase (Amp-Forming) | Pantoate + ATP + beta-Alanine → PAN + PPi + AMP + 2 H+ | cytosol | 6.3.2.1 | ppb:PPUBIRD1_4401 | -
3-Aminopropanoate:2-oxoglutarate aminotransferase | 2-Oxoglutarate + beta-Alanine ⇌ L-Glutamate + 3-Oxopropanoate | cytosol | 2.6.1.19, 2.6.1.55 | ppx:T1E_5005 | -
3-Oxopropanoate:NAD+ oxidoreductase (decarboxylating, | NAD + CoA + 3-Oxopropanoate ⇌ NADH + CO2 + Acetyl-CoA | cytosol | 1.2.1.18, 1.2.1.27 | ppx:T1E_3768 or ppf:Pput_4531 | -
3-Oxopropanoate:NADP+ oxidoreductase (decarboxylating, | NADP + CoA + 3-Oxopropanoate ⇌ NADPH + CO2 + Acetyl-CoA | cytosol | 1.2.1.18 | ppx:T1E_3768 or ppf:Pput_4531 | -
Beta-Alanine--Pyruvate Aminotransferase | L-Alanine + 3-Oxopropanoate ⇌ Pyruvate + beta-Alanine | cytosol | 2.6.1.18 | ppt:PPS_0595 | -
Malonyl-CoA Decarboxylase | H+ + Malonyl-CoA → CO2 + Acetyl-CoA | cytosol | 4.1.1.9 | sme:SMa0151 | -

Genes: dex:HWD60_13890, ppb:PPUBIRD1_3518, ppu:PP_2217, pput:L483_06755, ppud:DW66_2945, anx:ACH33_09500, nao:Y958_07130, pput:L483_22530, cnc:CNE_BB1p05400, ppg:PputGB1_5310, bxe:Bxe_A0172, rpy:Y013_03385, pbc:CD58_15600, boz:DBV39_08730, ppg:PputGB1_2181, sok:D0B54_03675, pput:L483_19940, nbr:O3I_000075, rpb:RPB_4606, fre:Franean1_4497, bme:BMEII0495, ppb:PPUBIRD1_4401, ppx:T1E_5005, sme:SMa0151, ppx:T1E_3768, ppf:Pput_4531, ppt:PPS_0595